One subsystem of EMBL GEMs Plantibacter flavus 251, a genome-scale metabolic model of Plantibacter flavus 251: 6 reactions and 3 genes.
The model file names no subsystems; reactions are grouped by the subsystem or pathway that their identifiers have in BiGG, VMH, KEGG or MetaCyc, so a group may be only a fragment of its pathway.

1. Alpha-glucuronidase, de-branching xylan
   H2O + Xylan (4 backbone units, 1 glcur side chain) ⇌ D-Glucuronate + Xylotetraose  (cytosol)

2. Exo-xylosidase
   3 H2O + Xylotetraose ⇌ 4 D-Xylose  (cytosol)
   Genes: WP_079000628.1 or WP_079002437.1

3. Exo-xylosidase
   2 H2O + Xylotriose ⇌ 3 D-Xylose  (cytosol)
   Genes: WP_079000628.1 or WP_079002437.1

4. Exo-xylosidase
   H2O + Xylobiose ⇌ 2 D-Xylose  (cytosol)
   Genes: WP_079000628.1 or WP_079002437.1

5. Xylanase (endo-acting) (extracellular)
   H2O + Xylan (12 backbone units, 3 glcur side chain) → Xylan (4 backbone units, 1 glcur side chain) + Xylan (8 backbone units, 2 glcur side chain)  (extracellular space)
   Genes: WP_079000450.1

6. Xylanase (endo-acting) (extracellular)
   H2O + Xylan (8 backbone units, 2 glcur side chain) → 2 Xylan (4 backbone units, 1 glcur side chain)  (extracellular space)
   Genes: WP_079000450.1

Genes: WP_079000450.1, WP_079000628.1, WP_079002437.1

Subsystem: Xylan Metabolism